A KEGG organism pathway
Organism: Gasterosteus aculeatus (three-spined stickleback) (Eukaryotes > Animals > Fishes > other Teleostei)
Genes are placed on KEGG's reference pathway by orthology. The organism may not use every step.

[Reaction sequence 1]
(1) Lactosylceramide => GM3. CMP-N-acetylneuraminate + Lactosylceramide <=> CMP + GM3 (R05937, EC 2.4.3.9). Catalysed by lactosylceramide alpha-2,3-sialyltransferase (sialyltransferase 9): st3gal5 (120817074).
(2) GM3 => GD3. CMP-N-acetylneuraminate + GM3 <=> CMP + GD3 (R05940, EC 2.4.3.8). Catalysed by alpha-N-acetylneuraminate alpha-2,8-sialyltransferase (sialyltransferase 8A): 100174872.
(3) GD3 => GT3. CMP-N-acetylneuraminate + GD3 <=> CMP + GT3 (R05947, EC 2.4.3.8). Catalysed by alpha-N-acetyl-neuraminate alpha-2,8-sialyltransferase (sialyltransferase 8E): 100174869; alpha-N-acetylneuraminate alpha-2,8-sialyltransferase (sialyltransferase 8A): 100174872.

[Further reactions]
  Lactosylceramide => GA2. UDP-N-acetyl-D-galactosamine + Lactosylceramide <=> UDP + GA2 (R05938, EC 2.4.1.92). Catalysed by (N-Acetylneuraminyl)-galactosylglucosylceramide N-acetylgalactosaminyltransferase: b4galnt1a (120829097), b4galnt1b (120835599).
  GA2 => Asialo-GM1. UDP-D-galactose + GA2 <=> UDP + Asialo-GM1 (R05956, EC 2.4.1.62). Catalysed by ganglioside galactosyltransferase: b3galt4 (120829380).
  Asialo-GM1 => GM1b. CMP-N-acetylneuraminate + Asialo-GM1 <=> CMP + GM1b (R05957, EC 2.4.3.2). Catalysed by beta-galactoside alpha-2,3-sialyltransferase (sialyltransferase 4A): 120826687; beta-galactoside alpha-2,3-sialyltransferase (sialyltransferase 4B): st3gal2 (120809583).
  GM1b => GD1c. CMP-N-acetylneuraminate + GM1b <=> CMP + GD1c (R05958). Catalysed by alpha-N-acetyl-neuraminate alpha-2,8-sialyltransferase (sialyltransferase 8E): 100174869.
  GM1b => GD1a. CMP-N-acetylneuraminate + GM1b <=> CMP + GD1a (R05959, EC 2.4.3.7). Catalysed by N-acetylgalactosaminide alpha-2,6-sialyltransferase (sialyltransferase 7C): st6galnac3 (120816641); N-acetylgalactosaminide alpha-2,6-sialyltransferase (sialyltransferase 7D): st6galnac4 (120831557); N-acetylgalactosaminide alpha-2,6-sialyltransferase (sialyltransferase 7E): st6galnac5a (120816596), st6galnac5b (120824443); N-acetylgalactosaminide alpha-2,6-sialyltransferase (sialyltransferase 7F): st6galnac6 (120831555).
  GM3 => GM2. UDP-N-acetyl-D-galactosamine + GM3 <=> UDP + GM2 (R05939, EC 2.4.1.92). Catalysed by (N-Acetylneuraminyl)-galactosylglucosylceramide N-acetylgalactosaminyltransferase: b4galnt1a, b4galnt1b.
  GM2 => GM1. UDP-D-galactose + GM2 <=> UDP + GM1 (R05941, EC 2.4.1.62). Catalysed by ganglioside galactosyltransferase: b3galt4.
  GM1 => GD1a. CMP-N-acetylneuraminate + GM1 <=> CMP + GD1a (R05942, EC 2.4.3.2). Catalysed by beta-galactoside alpha-2,3-sialyltransferase (sialyltransferase 4A): 120826687; beta-galactoside alpha-2,3-sialyltransferase (sialyltransferase 4B): st3gal2.
  GD1a => GT1a. CMP-N-acetylneuraminate + GD1a <=> CMP + GT1a (R05943, EC 2.4.3.-). Catalysed by alpha-N-acetyl-neuraminate alpha-2,8-sialyltransferase (sialyltransferase 8E): 100174869.
  GD1a => GT1aalpha. CMP-N-acetylneuraminate + GD1a <=> CMP + GT1aalpha (R05945). Catalysed by N-acetylgalactosaminide alpha-2,6-sialyltransferase (sialyltransferase 7F): st6galnac6.
  GM1 => GM2. GM1 + H2O <=> GM2 + D-Galactose (R06010, EC 3.2.1.23). Catalysed by beta-galactosidase: glb1 (120825841).
  GM2 => GM3. GM2 + H2O <=> GM3 + N-Acetyl-D-galactosamine (R06004, EC 3.2.1.52). Catalysed by hexosaminidase: hexa (120808882), hexb (120831673).
  GD3 => GD2. UDP-N-acetyl-D-galactosamine + GD3 <=> UDP + GD2 (R05946, EC 2.4.1.92). Catalysed by (N-Acetylneuraminyl)-galactosylglucosylceramide N-acetylgalactosaminyltransferase: b4galnt1a, b4galnt1b.
  GD2 => GD1b. UDP-D-galactose + GD2 <=> UDP + GD1b (R05948, EC 2.4.1.62). Catalysed by ganglioside galactosyltransferase: b3galt4.
  GD1b => GT1b. CMP-N-acetylneuraminate + GD1b <=> CMP + GT1b (R05949, EC 2.4.3.2). Catalysed by beta-galactoside alpha-2,3-sialyltransferase (sialyltransferase 4A): 120826687; beta-galactoside alpha-2,3-sialyltransferase (sialyltransferase 4B): st3gal2.
  GT1b => GQ1b. CMP-N-acetylneuraminate + GT1b <=> CMP + GQ1b (R05950, EC 2.4.99.-). Catalysed by alpha-N-acetyl-neuraminate alpha-2,8-sialyltransferase (sialyltransferase 8E): 100174869.
  GT1b => GQ1balpha. CMP-N-acetylneuraminate + GT1b <=> CMP + GQ1balpha (R05951). Catalysed by N-acetylgalactosaminide alpha-2,6-sialyltransferase (sialyltransferase 7F): st6galnac6.
  GT3 => GT2. UDP-N-acetyl-D-galactosamine + GT3 <=> UDP + GT2 (R05952, EC 2.4.1.92). Catalysed by (N-Acetylneuraminyl)-galactosylglucosylceramide N-acetylgalactosaminyltransferase: b4galnt1a, b4galnt1b.
  GT2 => GT1c. UDP-D-galactose + GT2 <=> UDP + GT1c (R05953, EC 2.4.1.62). Catalysed by ganglioside galactosyltransferase: b3galt4.

[Other genes on the map]
  slc33a1 (120828050): MFS transporter, PAT family, solute carrier family 33 (acetyl-CoA transportor), member 1 [K03372; EC 2.3.1.-]

Name of this pathway: Glycosphingolipid biosynthesis - ganglio series - Gasterosteus aculeatus (three-spined stickleback)
KEGG pathway gat00604
Class: Metabolism > Glycan biosynthesis and metabolism

[Modules complete in this genome]
  Glycosphingolipid biosynthesis, ganglio series, LacCer => GT3 (M00069)
